GDP-L-fucose biosynthesis I (from GDP-D-mannose)

Organism: Spirodela polyrhiza
Source: SpirodelaCyc enzyme list, placed on PMN pathways by enzyme name (computationally predicted pathway/genome database)

Reactions in order:
1. GDP-α-D-mannose => GDP-4-dehydro-α-D-rhamnose + H2O (EC 4.2.1.47; GDPMANDEHYDRA-RXN)
   enzyme: GDP-mannose 4,6-dehydratase, encoded by SPIPO16G0022000, SPIPO11G0044100
2. GDP-4-dehydro-α-D-rhamnose => GDP-4-dehydro-6-deoxy-β-L-galactose (EC 5; FCLEPIM-RXN)
   enzyme: GDP-L-fucose synthase, encoded by SPIPO12G0050600
3. GDP-4-dehydro-6-deoxy-β-L-galactose + NADPH + H+ => GDP-β-L-fucose + NADP+ (EC 1; FCLREDUCT-RXN)
   enzyme: GDP-L-fucose synthase, encoded by SPIPO12G0050600

Genes (3): SPIPO16G0022000, SPIPO11G0044100, SPIPO12G0050600

Identifier: PWY-66
Synonyms: GDP-L-fucose biosynthesis I (de novo synthesis)
Pathway class: GDP-sugar Biosynthesis
Linked pathways: GDP-α-D-mannose -> GDP-mannose biosynthesis; GDP-α-D-mannose -> GDP-mannose biosynthesis
Evidence in the reference record: experimental

Summary (from the reference record of this pathway):
General Information: L-Fucose is an important monosaccharide found in a diverse array of organisms. It is a carbohydrate component of bacterial lipopolysaccharides, mammalian and plant glycoproteins (such as the human antigenic glycoproteins or glycolipids of erythrocyte membranes) and various plant cell wall polysaccharides. It is found in xyloglucans and rhamnogalacturonans I and II. Fucosylation is performed by fucosyltransferases which require the activated form GDP-L-fucose (GDP-Fuc) as the donor substrate. The formation of UDP-Fuc occurs via two routes: a) a de novo synthesis route from GDP-D-mannose (this pathway), and b) a salvage pathway leading to the formation of UDP-Fuc from free L-fucose (GDP-L-fucose biosynthesis II (from L-fucose)). Key Notes on the Enzymes: The de novo synthesis of GDP-Fuc from GDP-D-mannose (GDP-Man) comprises three catalytic steps, a 4,6-dehydration, a 3,5-epimerization, and a 4-reduction. The first reaction step is catalyzed by GDP-D-mannose-4,6-dehydratase which involved the formation of the intermediate GDP-4-keto-6-deoxy-D-mannose. In Arabidopsis, the MUR1 encodes a protein which was shown to possess this catalytic activity. In Arabidopsis, E.coli and humans, the second and third reactions steps have been shown to be catalyzed by a single bifunctional polypeptide: GDP-4-keto-6-deoxymannose-3,5-epimerase-4-reductase [PMID 12881408, 9525924, 8910301]. The coexpression of Arabidopsis thaliana MUR1 and GER1 (encoding for GDP-4-keto-6-deoxymannose-3,5-epimerase-4-reductase) genes in yeast cells led to the production of GDP-Fuc from GDP-Man [PMID 12881408].
